Pathway: Ether lipid metabolism - Crocuta crocuta (spotted hyena)
KEGG pathway ccru00565
Organism: Crocuta crocuta (spotted hyena) (Eukaryotes > Animals > Mammals > Carnivora)
Genes are placed on KEGG's reference pathway by orthology. The organism may not use every step.
Only part of this genome's gene assignments is listed here.
Class: Metabolism > Lipid metabolism

[Sulfoglycolipids biosynthesis, ceramide/1-alkyl-2-acylglycerol => sulfatide/seminolipid (module M00067, complete in this genome)]
1) N-Acylsphingosine => Galactosylceramide. UDP-alpha-D-galactose + N-Acylsphingosine <=> UDP + Galactosylceramide (R01500, EC 2.4.1.47). Catalysed by ceramide galactosyltransferase: UGT8 (144224154).
2) Galactosylceramide => Sulfatide. 3'-Phosphoadenylyl sulfate + Galactosylceramide <=> Adenosine 3',5'-bisphosphate + Sulfatide (R04017, EC 2.8.2.11). Catalysed by galactosylceramide sulfotransferase: GAL3ST1 (144229475).
3) New starting compound: 1-Alkyl-2-acylglycerol => Galactosyl-1-alkyl-2-acylglycerol. 1-Alkyl-2-acylglycerol + UDP-alpha-D-galactose <=> Galactosyl-1-alkyl-2-acylglycerol + UDP (R10804, EC 2.4.1.47). Catalysed by ceramide galactosyltransferase: UGT8.
4) Galactosyl-1-alkyl-2-acylglycerol => Seminolipid. 3'-Phosphoadenylyl sulfate + Galactosyl-1-alkyl-2-acylglycerol <=> Adenosine 3',5'-bisphosphate + Seminolipid (R10805, EC 2.8.2.11). Catalysed by galactosylceramide sulfotransferase: GAL3ST1.

[Further reactions]
1-(1-Alkenyl)-sn-glycero-3-phosphocholine => sn-Glycero-3-phosphocholine. 1-(1-Alkenyl)-sn-glycero-3-phosphocholine + H2O <=> Aldehyde + sn-Glycero-3-phosphocholine (R02745, EC 3.3.2.2). Catalysed by alkenylglycerophosphocholine hydrolase: TMEM86B (144225734), TMEM86A (144229132).
sn-Glycero-3-phosphoethanolamine => 1-(1-Alkenyl)-sn-glycero-3-phosphoethanolamine. 1-(1-Alkenyl)-sn-glycero-3-phosphoethanolamine + H2O <=> Aldehyde + sn-Glycero-3-phosphoethanolamine (R03415, EC 3.3.2.2). Catalysed by alkenylglycerophosphocholine hydrolase: TMEM86B, TMEM86A.
1-(1-Alkenyl)-sn-glycero-3-phosphoethanolamine => O-1-Alk-1-enyl-2-acyl-sn-glycero-3-phosphoethanolamine. Acyl-CoA + 1-(1-Alkenyl)-sn-glycero-3-phosphoethanolamine <=> CoA + O-1-Alk-1-enyl-2-acyl-sn-glycero-3-phosphoethanolamine (R04413, EC 2.3.1.121). Catalysed by lysophospholipid acyltransferase: LPCAT4 (144237951).
O-1-Alk-1-enyl-2-acyl-sn-glycero-3-phosphoethanolamine => 1-(1-Alkenyl)-sn-glycero-3-phosphoethanolamine. O-1-Alk-1-enyl-2-acyl-sn-glycero-3-phosphoethanolamine + H2O <=> 1-(1-Alkenyl)-sn-glycero-3-phosphoethanolamine + Carboxylate (R07379, EC 3.1.1.4). Catalysed by secretory phospholipase A2: PLA2G3 (144229469), PLA2G1B (144233135), 144239319, PLA2G2F (144241062), 144241106, PLA2G2C (144241274), 144241314, 144241317, PLA2G12A (144243422), PLA2G12B (144243517); phospholipase B1, membrane-associated: PLB1 (144239864); cytosolic phospholipase A2: PLA2G4A (144230910), PLA2G4F (144231810), PLA2G4E (144231939), PLA2G4D (144231940), PLA2G4B (144231945); calcium-independent phospholipase A2: PLA2G6 (144229967).
1-(1-Alkenyl)-sn-glycero-3-phosphoethanolamine => 1-(1-Alkenyl)-sn-glycerol. 1-(1-Alkenyl)-sn-glycero-3-phosphoethanolamine + H2O <=> 1-(1-Alkenyl)-sn-glycerol + Ethanolamine phosphate (R07380, EC 3.1.4.-). Catalysed by ectonucleotide pyrophosphatase/phosphodiesterase family member 6: ENPP6 (144229885).
1-(1-Alkenyl)-sn-glycero-3-phosphoethanolamine => 1-(1-Alkenyl)-sn-glycero-3-phosphate. 1-(1-Alkenyl)-sn-glycero-3-phosphoethanolamine + H2O <=> 1-(1-Alkenyl)-sn-glycero-3-phosphate + Ethanolamine (R07388, EC 3.1.4.39). Catalysed by ectonucleotide pyrophosphatase/phosphodiesterase family member 2: ENPP2 (144243770); lysophospholipase D: GDPD1 (144216238), GDPD3 (144228560).
O-1-Alk-1-enyl-2-acyl-sn-glycero-3-phosphoethanolamine <=> 1-Alkenyl-2-acylglycerol. O-1-Alk-1-enyl-2-acyl-sn-glycero-3-phosphoethanolamine + CMP <=> 1-Alkenyl-2-acylglycerol + CDP-ethanolamine (R07384, EC 2.7.8.1). Catalysed by choline/ethanolamine phosphotransferase: CEPT1 (144244849).
O-1-Alk-1-enyl-2-acyl-sn-glycero-3-phosphoethanolamine => 2-Acyl-1-(1-alkenyl)-sn-glycero-3-phosphate. O-1-Alk-1-enyl-2-acyl-sn-glycero-3-phosphoethanolamine + H2O <=> 2-Acyl-1-(1-alkenyl)-sn-glycero-3-phosphate + Ethanolamine (R07385, EC 3.1.4.4). Catalysed by phospholipase D1/2: PLD2 (144217242), PLD1 (144231240); phospholipase D3/4: PLD3 (144239737), PLD4 (144241872).
1-Alkyl-2-acetyl-sn-glycerol => 2-Acetyl-1-alkyl-sn-glycero-3-phosphocholine. CDP-choline + 1-Alkyl-2-acetyl-sn-glycerol <=> CMP + 2-Acetyl-1-alkyl-sn-glycero-3-phosphocholine (R04321, EC 2.7.8.2). Catalysed by choline/ethanolamine phosphotransferase: CEPT1.
2-Acetyl-1-alkyl-sn-glycero-3-phosphocholine => 1-Organyl-2-lyso-sn-glycero-3-phosphocholine. 2-Acetyl-1-alkyl-sn-glycero-3-phosphocholine + H2O <=> 1-Organyl-2-lyso-sn-glycero-3-phosphocholine + Acetate (R04452, EC 3.1.1.47). Catalysed by platelet-activating factor acetylhydrolase IB subunit beta/gamma: PAFAH1B3 (144234837), PAFAH1B2 (144242550).
1-Organyl-2-lyso-sn-glycero-3-phosphocholine => 2-Acetyl-1-alkyl-sn-glycero-3-phosphocholine. Acetyl-CoA + 1-Organyl-2-lyso-sn-glycero-3-phosphocholine <=> CoA + 2-Acetyl-1-alkyl-sn-glycero-3-phosphocholine (R03437, EC 2.3.1.67). Catalysed by lysophosphatidylcholine acyltransferase / lyso-PAF acetyltransferase: LPCAT1 (144219383), LPCAT2 (144220970); lysophospholipid acyltransferase: LPCAT4.
1-Organyl-2-lyso-sn-glycero-3-phosphocholine => 1-Radyl-2-acyl-sn-glycero-3-phosphocholine. Acyl-CoA + 1-Organyl-2-lyso-sn-glycero-3-phosphocholine <=> CoA + 1-Radyl-2-acyl-sn-glycero-3-phosphocholine (R03438, EC 2.3.1.23). Catalysed by lysophosphatidylcholine acyltransferase / lyso-PAF acetyltransferase: LPCAT1, LPCAT2.
1-Radyl-2-acyl-sn-glycero-3-phosphocholine => 1-Organyl-2-lyso-sn-glycero-3-phosphocholine. 1-Radyl-2-acyl-sn-glycero-3-phosphocholine + H2O <=> 1-Organyl-2-lyso-sn-glycero-3-phosphocholine + Carboxylate (R07387, EC 3.1.1.4). Catalysed by secretory phospholipase A2: PLA2G3, PLA2G1B, 144239319, PLA2G2F, 144241106, PLA2G2C, 144241314, 144241317, PLA2G12A, PLA2G12B; phospholipase B1, membrane-associated: PLB1; cytosolic phospholipase A2: PLA2G4A, PLA2G4F, PLA2G4E, PLA2G4D, PLA2G4B; calcium-independent phospholipase A2: PLA2G6.
2-Acyl-1-alkyl-sn-glycero-3-phosphate => 1-Alkyl-2-acylglycerol. 2-Acyl-1-alkyl-sn-glycero-3-phosphate + H2O <=> 1-Alkyl-2-acylglycerol + Orthophosphate (R04162, EC 3.1.3.4). Catalysed by phospholipid phosphatase: PLPP2 (144228732), PLPP3 (144228846), PLPP1 (144239022).
1-Alkyl-2-acylglycerol => 1-Alkyl-2-acylglycerophosphoethanolamine. CDP-ethanolamine + 1-Alkyl-2-acylglycerol <=> CMP + 1-Alkyl-2-acylglycerophosphoethanolamine (R06364, EC 2.7.8.1). Catalysed by choline/ethanolamine phosphotransferase: CEPT1.
1-Alkyl-2-acylglycerophosphoethanolamine => O-1-Alk-1-enyl-2-acyl-sn-glycero-3-phosphoethanolamine. 1-Alkyl-2-acylglycerophosphoethanolamine + 2 Ferrocytochrome b5 + Oxygen + 2 H+ <=> O-1-Alk-1-enyl-2-acyl-sn-glycero-3-phosphoethanolamine + 2 Ferricytochrome b5 + 2 H2O (R04571, EC 1.14.19.77). Catalysed by plasmanylethanolamine desaturase: PEDS1 (144243298).
1-Alkyl-2-acylglycerol => 1-Radyl-2-acyl-sn-glycero-3-phosphocholine. 1-Alkyl-2-acylglycerol + CDP-choline <=> 1-Radyl-2-acyl-sn-glycero-3-phosphocholine + CMP (R07389, EC 2.7.8.2). Catalysed by choline/ethanolamine phosphotransferase: CEPT1.
Acylglycerone phosphate => O-Alkylglycerone phosphate. Acylglycerone phosphate + Long-chain alcohol <=> O-Alkylglycerone phosphate + Long-chain acid anion (R04311, EC 2.5.1.26). Catalysed by alkyldihydroxyacetonephosphate synthase: AGPS (144241708).

[Modules complete in this genome]
Sulfoglycolipids biosynthesis, ceramide/1-alkyl-2-acylglycerol => sulfatide/seminolipid (M00067)
